RNA processing > pre-mRNA splicing
Capsicum annuum, MapMan bin assignment (PLAZA 5.0)

Identifier: 16.2
Parent bin: RNA processing
Child terms with annotated genes: RNA processing > pre-mRNA splicing > U2-type-intron-specific major spliceosome (79); RNA processing > pre-mRNA splicing > U1/U2/U4/U5-associated Sm accessory ribonucleoprotein complex (20); RNA processing > pre-mRNA splicing > U6-associated LSm accessory ribonucleoprotein complex (10); RNA processing > pre-mRNA splicing > U12-type-intron-specific minor spliceosome (8); RNA processing > pre-mRNA splicing > spliceosome-associated non-snRNP MOS4-associated complex (MAC) (22); RNA processing > pre-mRNA splicing > spliceosome-associated non-snRNP factor activities (9); RNA processing > pre-mRNA splicing > spliceosome assembly and disassembly (17); RNA processing > pre-mRNA splicing > intron-lariat-RNA degrading (1)

RNA processing > pre-mRNA splicing > U2-type-intron-specific major spliceosome (79):
- CAN.G1006.23
- CAN.G1008.34
- CAN.G1038.16
- CAN.G108.66
- CAN.G1138.10
- CAN.G1178.23
- CAN.G12.28
- CAN.G1237.4
- CAN.G128.100
- CAN.G1299.7
- CAN.G134.148
- CAN.G134.153
- CAN.G134.156
- CAN.G134.158
- CAN.G1353.1
- CAN.G1353.14
- CAN.G1353.15
- CAN.G1353.2
- CAN.G1353.24
- CAN.G1353.28
- CAN.G1353.5
- CAN.G1463.12
- CAN.G147.16
- CAN.G150.2
- CAN.G1557.8
- CAN.G1579.11
- CAN.G1579.12
- CAN.G1579.29
- CAN.G1627.21
- CAN.G1703.13
- CAN.G1715.16
- CAN.G1816.1
- CAN.G185.6
- CAN.G1921.6
- CAN.G230.3
- CAN.G230.9
- CAN.G2318.2
- CAN.G248.36
- CAN.G257.46
- CAN.G274.30
- CAN.G309.109
- CAN.G309.112
- CAN.G309.117
- CAN.G309.137
- CAN.G309.138
- CAN.G309.145
- CAN.G309.149
- CAN.G309.95
- CAN.G321.18
- CAN.G337.150
- CAN.G348.4
- CAN.G358.106
- CAN.G358.120
- CAN.G376.10
- CAN.G386.32
- CAN.G39.8
- CAN.G419.29
- CAN.G48.17
- CAN.G485.1
- CAN.G485.3
- CAN.G518.24
- CAN.G536.17
- CAN.G546.1
- CAN.G546.16
- CAN.G551.25
- CAN.G575.100
- CAN.G575.106
- CAN.G575.130
- CAN.G619.2
- CAN.G644.36
- CAN.G689.3
- CAN.G697.4
- CAN.G78.53
- CAN.G809.36
- CAN.G855.54
- CAN.G937.7
- CAN.G954.26
- CAN.G97.8
- CAN.G982.24

RNA processing > pre-mRNA splicing > U1/U2/U4/U5-associated Sm accessory ribonucleoprotein complex (20):
- CAN.G1009.1
- CAN.G1078.4
- CAN.G108.13
- CAN.G1129.36
- CAN.G128.135
- CAN.G1365.2
- CAN.G1433.22
- CAN.G1671.3
- CAN.G1682.19
- CAN.G1697.5
- CAN.G182.29
- CAN.G265.10
- CAN.G313.4
- CAN.G338.61
- CAN.G472.4
- CAN.G521.12
- CAN.G645.27
- CAN.G78.61
- CAN.G929.30
- CAN.G998.18

RNA processing > pre-mRNA splicing > U6-associated LSm accessory ribonucleoprotein complex (10):
CAN.G1679.5, CAN.G825.2, CAN.G1459.13, CAN.G1661.19, CAN.G397.27, CAN.G960.57, CAN.G500.78, CAN.G65.220, CAN.G862.46, CAN.G249.12

RNA processing > pre-mRNA splicing > U12-type-intron-specific minor spliceosome (8):
- CAN.G691.13
- CAN.G78.137
- CAN.G134.235
- CAN.G1374.8
- CAN.G4.18
- CAN.G414.8
- CAN.G855.47
- CAN.G21.11

RNA processing > pre-mRNA splicing > spliceosome-associated non-snRNP MOS4-associated complex (MAC) (22):
- CAN.G1057.10
- CAN.G112.7
- CAN.G1129.32
- CAN.G1131.23
- CAN.G1186.1
- CAN.G1336.5
- CAN.G1349.3
- CAN.G1571.5
- CAN.G1609.5
- CAN.G1823.5
- CAN.G184.48
- CAN.G195.29
- CAN.G2065.4
- CAN.G216.1
- CAN.G220.75
- CAN.G2308.2
- CAN.G248.21
- CAN.G61.31
- CAN.G641.54
- CAN.G644.17
- CAN.G824.8
- CAN.G940.15

RNA processing > pre-mRNA splicing > spliceosome-associated non-snRNP factor activities (9):
- CAN.G112.16
- CAN.G1728.2
- CAN.G1967.1
- CAN.G1967.2
- CAN.G457.2
- CAN.G457.3
- CAN.G656.26
- CAN.G771.27
- CAN.G896.8

RNA processing > pre-mRNA splicing > spliceosome assembly and disassembly (17):
CAN.G1095.6, CAN.G1525.4, CAN.G1681.13, CAN.G184.89, CAN.G287.9, CAN.G293.10, CAN.G321.46, CAN.G432.2, CAN.G479.25, CAN.G484.129, CAN.G492.37, CAN.G587.44, CAN.G587.45, CAN.G710.65, CAN.G900.42, CAN.G959.46, CAN.G993.34

RNA processing > pre-mRNA splicing > intron-lariat-RNA degrading (1):
- CAN.G673.1
